Glycolysis in Salmo salar

Class: Carbohydrate degradation. Proteins placed by automatic annotation (unreviewed entries).

Sub-pathway: D-glyceraldehyde 3-phosphate and glycerone phosphate from D-glucose
Step 1 of 4: hexokinase (EC 2.7.1.1); glucokinase (EC 2.7.1.2). Genes: LOC106564733 (A0A1S3L6R8), LOC106568009 (A0A1S3LSB6), LOC106587516 (A0A1S3PUT1), LOC106589825 (A0A1S3Q707), hk1 (A0A1S3SXE7), hkdc1 (A0A1S3SXH3)
  D-glucose + ATP = D-glucose 6-phosphate + ADP + H(+) [RHEA:17825]
  a D-hexose + ATP = a D-hexose 6-phosphate + ADP + H(+) [RHEA:22740]
Step 1 of 4: hexokinase (EC 2.7.1.1); glucokinase (EC 2.7.1.2). Genes: LOC106580495 (A0A1S3NNU3), hk2 (A0A1S3PFN0), LOC106585167 (A0A1S3PGK8)
  D-glucose + ATP = D-glucose 6-phosphate + ADP + H(+) [RHEA:17825]
  a D-hexose + ATP = a D-hexose 6-phosphate + ADP + H(+) [RHEA:22740]
  D-fructose + ATP = D-fructose 6-phosphate + ADP + H(+) [RHEA:16125]
Step 1 of 4: hexokinase (EC 2.7.1.1); glucokinase (EC 2.7.1.2); mannokinase (EC 2.7.1.7). Genes: LOC106580581 (A0A1S3NPG7), LOC106585167 (A0A1S3PFZ8)
  D-glucose + ATP = D-glucose 6-phosphate + ADP + H(+) [RHEA:17825]
  a D-hexose + ATP = a D-hexose 6-phosphate + ADP + H(+) [RHEA:22740]
  D-fructose + ATP = D-fructose 6-phosphate + ADP + H(+) [RHEA:16125]
  D-mannose + ATP = D-mannose 6-phosphate + ADP + H(+) [RHEA:11028]
Step 2 of 4: glucose-6-phosphate isomerase (EC 5.3.1.9). Genes: G6PI (C0H9M4), LOC106587569 (A0A1S3PV75)
  alpha-D-glucose 6-phosphate = beta-D-fructose 6-phosphate [RHEA:11816]
Step 3 of 4: 6-phosphofructokinase (EC 2.7.1.11). Genes: K6PP (C0HAA0), pfkmb (A0A1S3LCK1), pfkma (A0A1S3LJY6), LOC106568830 (A0A1S3LVK0), pfkpa (A0A1S3NBU4), LOC106583067 (A0A1S3P3Z9), k6pp (A0A1S3R0E1)
  beta-D-fructose 6-phosphate + ATP = beta-D-fructose 1,6-bisphosphate + ADP + H(+) [RHEA:16109]
Step 4 of 4: fructose-bisphosphate aldolase (EC 4.1.2.13). Genes: ALDOC (B5X0T0), ALF1 (B5XE29), ALDOB (C0H7T1), ALDOA (C0H9I1), aldA (I0J1J3), LOC100194624 (A0A1S2WZE0), LOC100194623 (A0A1S2X3Z6), LOC106604855 (A0A1S3RSZ1), LOC106612788 (A0A1S3SZJ5)
  beta-D-fructose 1,6-bisphosphate = D-glyceraldehyde 3-phosphate + dihydroxyacetone phosphate [RHEA:14729]

Sub-pathway: D-glyceraldehyde 3-phosphate from glycerone phosphate
Step 1 of 1: triose-phosphate isomerase (EC 5.3.1.1); methylglyoxal synthase (EC 4.2.3.3). Genes: tpi1b (B5DGL3), TPIS (B5XB10), LOC106583351 (A0A1S3P5Q0)
  D-glyceraldehyde 3-phosphate = dihydroxyacetone phosphate [RHEA:18585]
  dihydroxyacetone phosphate = methylglyoxal + phosphate [RHEA:17937]

Sub-pathway: pyruvate from D-glyceraldehyde 3-phosphate
Step 1 of 5: glyceraldehyde-3-phosphate dehydrogenase (phosphorylating) (EC 1.2.1.12); glyceraldehyde-3-phosphate dehydrogenase (NAD(P)(+)) (phosphorylating) (EC 1.2.1.59). Genes: G3P (B5X3K2)
  D-glyceraldehyde 3-phosphate + phosphate + NAD(+) = (2R)-3-phospho-glyceroyl phosphate + NADH + H(+) [RHEA:10300]
Step 1 of 5: glyceraldehyde-3-phosphate dehydrogenase (phosphorylating) (EC 1.2.1.12); glyceraldehyde-3-phosphate dehydrogenase (NAD(P)(+)) (phosphorylating) (EC 1.2.1.59). Genes: B5DGR2, G3P (B5DGR3), B5DGR5, gapdh (Q2A665), LOC106588432 (A0A1S3PYV6)
  D-glyceraldehyde 3-phosphate + phosphate + NAD(+) = (2R)-3-phospho-glyceroyl phosphate + NADH + H(+) [RHEA:10300]
  S-nitroso-L-cysteinyl-[GAPDH] + L-cysteinyl-[protein] = L-cysteinyl-[GAPDH] + S-nitroso-L-cysteinyl-[protein] [RHEA:66684]
Step 2 of 5: phosphoglycerate kinase (EC 2.7.2.3). Genes: pgk1 (B5DFX8), PGK (B5X0U6)
  (2R)-3-phosphoglycerate + ATP = (2R)-3-phospho-glyceroyl phosphate + ADP [RHEA:14801]
Step 4 of 5: phosphopyruvate hydratase (EC 4.2.1.11). Genes: ENOA (B5X1B5), eno (I0J1J2), LOC100194636 (A0A1S2WZE3), LOC100196671 (A0A1S2X522), LOC106566383 (A0A1S3LFV0), eno1a (A0A1S3MJ88), eno4 (A0A1S3S1S7)
  (2R)-2-phosphoglycerate = phosphoenolpyruvate + H2O [RHEA:10164]
Step 5 of 5: pyruvate kinase (EC 2.7.1.40). Genes: pk (B5DGU1), KPYK (B5X4I8), kpyk (A0A1S3KTR5), LOC106587214 (A0A1S3PT31)
  pyruvate + ATP = phosphoenolpyruvate + ADP + H(+) [RHEA:18157]

Not placed at a step:
Other members. Genes: ENOG (B5X3H5), ENOA (C0H878), Q91461, LOC100136417 (A0A1S2WYN9), aldob (A0A1S2WYS7), tpi1b (A0A1S2WZD9), pgk (A0A1S2WZG4), enog (A0A1S2X0I4), eno1a (A0A1S2X104), kpyk (A0A1S2X1W1), pk (A0A1S2X366), LOC100196688 (A0A1S2X4C5), aldoaa (A0A1S2X7W8), k6pp (A0A1S2X846), gpia (A0A1S3KQT7), eno1b (A0A1S3LBJ0), LOC106568020 (A0A1S3LSE2), tpi1a (A0A1S3M2K1), LOC106569991 (A0A1S3M333), LOC106575942 (A0A1S3MY75), gapdhs (A0A1S3N7T3), LOC106588431 (A0A1S3PYX1)
